Organism: Erythranthe guttata

Inferred computationally, by protein orthology, from the curated rice pathway; names of forms and residue numbers follow that pathway's proteins.

Steps, following the curated links (steps without a link are placed after those that make their inputs):

1. Tyrosine aminotransferase
Inputs: L-Tyr + 2OG
Outputs: L-Glu + HPP
Takes place in: cytosol
Catalyst: Migut.M00778.1, L-tyrosine:2-oxoglutarate transaminase activity (EC 2.6.1.5)
Where:
  L-Tyr = L-tyrosine zwitterion
  2OG = 2-oxoglutarate(2-)
  L-Glu = L-glutamate(1-)
  HPP = 3-(4-hydroxyphenyl)pyruvate
Next: step 2

2. Conversion of HPP to HGTA
Inputs: HPP + O2
Outputs: CO2 + HGTA
Takes place in: cytosol
Catalyst: Migut.M00071.1, 4-hydroxyphenylpyruvate dioxygenase activity (EC 1.13.11.27)
Where:
  HGTA = homogentisate
Next: step 3
Leads on, in another pathway, to: Conversion of HGTA to MPBQ

3. Homogentisate 1,2-dioxygenase
Inputs: O2 + HGTA
Outputs: 4MAA
Takes place in: cytosol
Catalyst: Migut.M00760.1, homogentisate 1,2-dioxygenase activity (EC 1.13.11.5)
Where:
  4MAA = 4-maleylacetoacetate

4. Fumarylacetoacetase
Inputs: H2O + 4FAA
Outputs: fumarate + ACA
Takes place in: mitochondrion
Catalyst: fumarylacetoacetase, fumarylacetoacetase activity (EC 3.7.1.2)
Where:
  4FAA = 4-fumarylacetoacetate(2-)
  fumarate = fumaric acid
  ACA = acetoacetic acid
  fumarylacetoacetase = any of Migut.N00082.1, Migut.M01391.1

5. Tyrosine aminotransferase
Inputs: L-Tyr [plastid] + 2OG [plastid stroma]
Outputs: L-Glu [plastid stroma] + p-hydroxyphenylpyruvate [plastid]
Catalyst: Homologues of transaminase / tyrosine transaminase [plastid], L-tyrosine:2-oxoglutarate transaminase activity (EC 2.6.1.5)
Where:
  p-hydroxyphenylpyruvate = 4-hydroxyphenylpyruvic acid
  Homologues of transaminase / tyrosine transaminase = any of Migut.L00103.1, Migut.H02387.1

Participating genes (7): Migut.H02387.1, Migut.L00103.1, Migut.M00071.1, Migut.M00760.1, Migut.M00778.1, Migut.M01391.1, Migut.N00082.1

These steps make up the pathway: tyrosine degradation I
Plant Reactome R-MGU-1119506

Parent pathway: Amino acid catabolism